A KEGG organism pathway
Organism: Methylophaga thalassica (Prokaryotes > Bacteria > other Gammaproteobacteria > Methylophaga)
Projected from a reference pathway through KEGG orthologs, so not all of it need apply to this organism.

Reactions:
Oxaloacetate + Propanoyl-CoA <=> 2-Methylcitrate. 2-Methylcitrate + CoA <=> Propanoyl-CoA + Oxaloacetate + H2O (R00931, EC 2.3.3.5). Catalysed by 2-methylcitrate synthase: VSX76_12940.
(Z)-But-2-ene-1,2,3-tricarboxylate <=> (2S,3R)-3-Hydroxybutane-1,2,3-tricarboxylate. (2S,3R)-3-Hydroxybutane-1,2,3-tricarboxylate <=> (Z)-But-2-ene-1,2,3-tricarboxylate + H2O (R04425, EC 4.2.1.99). Catalysed by aconitate hydratase 2 / 2-methylisocitrate dehydratase: acnB (VSX76_10960).
Propanoyl-CoA <=> Propionyladenylate. Propionyladenylate + CoA <=> AMP + Propanoyl-CoA (R00926, EC 6.2.1.1). Catalysed by acetyl-CoA synthetase: acs (VSX76_08510).
Propionyladenylate <=> Propanoate. ATP + Propanoate <=> Diphosphate + Propionyladenylate (R01354, EC 6.2.1.1). Catalysed by acetyl-CoA synthetase: acs.
Enzyme N6-(dihydrolipoyl)lysine => Enzyme N6-(lipoyl)lysine. Enzyme N6-(dihydrolipoyl)lysine + NAD+ <=> Enzyme N6-(lipoyl)lysine + NADH + H+ (R07618, EC 1.8.1.4). Catalysed by dihydrolipoyl dehydrogenase: VSX76_05450, lpdA (VSX76_11000).
Propanoate <=> Propanoyl phosphate. ATP + Propanoate <=> ADP + Propanoyl phosphate (R01353, EC 2.7.2.1). Catalysed by acetate kinase: VSX76_00115, VSX76_08775.
Acetyl-CoA => Malonyl-CoA. ATP + Acetyl-CoA + HCO3- <=> ADP + Orthophosphate + Malonyl-CoA (R00742, EC 6.4.1.2). Catalysed by acetyl-CoA carboxylase, biotin carboxylase subunit: accC (VSX76_16220); acetyl-CoA carboxylase carboxyl transferase subunit alpha: VSX76_07755; acetyl-CoA carboxylase carboxyl transferase subunit beta: accD (VSX76_08045); acetyl-CoA carboxylase biotin carboxyl carrier protein: accB (VSX76_16215).
Succinate <=> Succinyl-CoA. ATP + Succinate + CoA <=> ADP + Orthophosphate + Succinyl-CoA (R00405, EC 6.2.1.5). Catalysed by succinyl-CoA synthetase alpha subunit: sucD (VSX76_06795); succinyl-CoA synthetase beta subunit: sucC (VSX76_06790).
Methylglyoxal => Hydroxyacetone. Methylglyoxal + NADPH + H+ <=> Hydroxyacetone + NADP+ (R02528, EC 1.1.1.-). Catalysed by NADP-dependent alcohol dehydrogenase: VSX76_08630.

Name of this pathway: Propanoate metabolism - Methylophaga thalassica
KEGG pathway mtha00640
Class: Metabolism > Carbohydrate metabolism
